A KEGG organism pathway
Organism: Drosophila willistoni (Eukaryotes > Animals > Insects > Diptera)
Derived from the reference map by orthology, which does not show that the pathway is active here.

Reactions
- OPC8-CoA => trans-2-Enoyl-OPC8-CoA. OPC8-CoA + FAD <=> trans-2-Enoyl-OPC8-CoA + FADH2 (R07888, EC 1.3.3.6). Catalysed by acyl-CoA oxidase: Acox57D-p (6638296), Acox57D-d (6638297), 6641521, Acox3 (6642574), 6648431, ACOX1 (6652311).
- OPC6-CoA => trans-2-Enoyl-OPC6-CoA. OPC6-CoA + FAD <=> trans-2-Enoyl-OPC6-CoA + FADH2 (R07892, EC 1.3.3.6). Catalysed by acyl-CoA oxidase: Acox57D-p, Acox57D-d, 6641521, Acox3, 6648431, ACOX1.
- OPC4-CoA => trans-2-Enoyl-OPC4-CoA. OPC4-CoA + FAD <=> trans-2-Enoyl-OPC4-CoA + FADH2 (R07896, EC 1.3.3.6). Catalysed by acyl-CoA oxidase: Acox57D-p, Acox57D-d, 6641521, Acox3, 6648431, ACOX1.
- Phosphatidylcholine => (9Z,12Z,15Z)-Octadecatrienoic acid. Phosphatidylcholine + H2O <=> 1-Acyl-sn-glycero-3-phosphocholine + (9Z,12Z,15Z)-Octadecatrienoic acid (R07859, EC 3.1.1.4). Catalysed by secretory phospholipase A2: 6640371, sPLA2 (6640372), GIIIspla2 (6641100), GXIVsPLA2 (6642932), 6648395, 6649791; calcium-independent phospholipase A2: iPLA2-VIA (6645213).

The pathway described above: alpha-Linolenic acid metabolism - Drosophila willistoni
KEGG pathway dwi00592
Class: Metabolism > Lipid metabolism
